Protein modification > phosphorylation > protein aspartate phosphatase superfamily > phosphatase (EYA)
Ananas comosus, MapMan bin assignment (PLAZA 5.0)

Identifier: 18.4.26.2
Parent bin: Protein modification > phosphorylation > protein aspartate phosphatase superfamily

Genes assigned to this bin (1):
- Aco020882
